Organism: Gopherus agassizii. Proteins placed by automatic annotation (unreviewed entries).

Member: non-specific serine/threonine protein kinase (EC 2.7.11.1). Genes: ENSGAGG00000020991.1 (A0A452IMC1)
  L-seryl-[protein] + ATP = O-phospho-L-seryl-[protein] + ADP + H(+) [RHEA:17989]
  L-threonyl-[protein] + ATP = O-phospho-L-threonyl-[protein] + ADP + H(+) [RHEA:46608]
Member: small monomeric GTPase (EC 3.6.5.2). Genes: ENSGAGG00000021542.1 (A0A452IP11), ENSGAGG00000023904.1 (A0A452IZK9)
  GTP + H2O = GDP + phosphate + H(+) [RHEA:19669]
Other members. Genes: ENSGAGG00000000447.1 (A0A452GG68), ENSGAGG00000000570.1 (A0A452GGI8), ENSGAGG00000000852.1 (A0A452GHK1), ENSGAGG00000000996.1 (A0A452GHY9), ENSGAGG00000001031.1 (A0A452GI20), ENSGAGG00000002096.1 (A0A452GLG0), ENSGAGG00000002169.1 (A0A452GLM1), ENSGAGG00000002092.1 (A0A452GM15), ENSGAGG00000002559.1 (A0A452GMT1), ENSGAGG00000001656.1 (A0A452GNM1), ENSGAGG00000003202.1 (A0A452GPS8), ENSGAGG00000003620.1 (A0A452GQY2), ENSGAGG00000003626.1 (A0A452GR79), ENSGAGG00000003930.1 (A0A452GS07), ENSGAGG00000003908.1 (A0A452GS28), ENSGAGG00000003776.1 (A0A452GS85), ENSGAGG00000000932.1 (A0A452GSJ6), ENSGAGG00000004132.1 (A0A452GSX4), ENSGAGG00000004375.1 (A0A452GTP0), ENSGAGG00000004529.1 (A0A452GU47), ENSGAGG00000004541.1 (A0A452GU62), ENSGAGG00000005084.1 (A0A452GW67), ENSGAGG00000005184.1 (A0A452GWE5), ENSGAGG00000005388.1 (A0A452GX44), ENSGAGG00000005824.1 (A0A452GYQ1), ENSGAGG00000005975.1 (A0A452GZ76), ENSGAGG00000006207.1 (A0A452H020), ENSGAGG00000006696.1 (A0A452H1Z1), ENSGAGG00000007270.1 (A0A452H3M4), ENSGAGG00000007247.1 (A0A452H3M5), ENSGAGG00000007313.1 (A0A452H3N8), ENSGAGG00000007566.1 (A0A452H4J2), ENSGAGG00000007461.1 (A0A452H4L8), ENSGAGG00000007624.1 (A0A452H4U7), ENSGAGG00000007673.1 (A0A452H5E5), ENSGAGG00000007725.1 (A0A452H5L5), ENSGAGG00000008094.1 (A0A452H6Y6), ENSGAGG00000008316.1 (A0A452H7G9), ENSGAGG00000008658.1 (A0A452H8X1), ENSGAGG00000008558.1 (A0A452H905), ENSGAGG00000008767.1 (A0A452H974), ENSGAGG00000008688.1 (A0A452H9J9), ENSGAGG00000009424.1 (A0A452HBV8), ENSGAGG00000009616.1 (A0A452HCJ9), ENSGAGG00000009899.1 (A0A452HDI3), ENSGAGG00000009924.1 (A0A452HDP7), ENSGAGG00000010080.1 (A0A452HEA1), ENSGAGG00000010309.1 (A0A452HF86), ENSGAGG00000010436.1 (A0A452HFP7), ENSGAGG00000010444.1 (A0A452HFT8), ENSGAGG00000009914.1 (A0A452HG23), ENSGAGG00000011081.1 (A0A452HI97), ENSGAGG00000011325.1 (A0A452HJA3), ENSGAGG00000011486.1 (A0A452HJX2), ENSGAGG00000011872.1 (A0A452HLH4), ENSGAGG00000012396.1 (A0A452HNK3), ENSGAGG00000012503.1 (A0A452HNX7), ENSGAGG00000012866.1 (A0A452HQI4), ENSGAGG00000012968.1 (A0A452HQY1), ENSGAGG00000012973.1 (A0A452HR08), ENSGAGG00000013140.1 (A0A452HRQ2), ENSGAGG00000013197.1 (A0A452HRU5), ENSGAGG00000007510.1 (A0A452HRX0), ENSGAGG00000013328.1 (A0A452HSB7), ENSGAGG00000013325.1 (A0A452HSH9), ENSGAGG00000013357.1 (A0A452HSU2), ENSGAGG00000013499.1 (A0A452HT64), ENSGAGG00000014124.1 (A0A452HVC9), ENSGAGG00000014171.1 (A0A452HVM0), ENSGAGG00000014215.1 (A0A452HVX1), ENSGAGG00000014430.1 (A0A452HWS6), ENSGAGG00000014605.1 (A0A452HXI0), ENSGAGG00000015047.1 (A0A452HYU9), ENSGAGG00000015358.1 (A0A452I073), ENSGAGG00000015440.1 (A0A452I0K7), ENSGAGG00000015536.1 (A0A452I144), ENSGAGG00000015648.1 (A0A452I1E9), ENSGAGG00000015688.1 (A0A452I1I3), ENSGAGG00000015672.1 (A0A452I1J8), ENSGAGG00000016122.1 (A0A452I357), ENSGAGG00000016223.1 (A0A452I3H7), ENSGAGG00000016261.1 (A0A452I3Q0), ENSGAGG00000016282.1 (A0A452I3S2), ENSGAGG00000016623.1 (A0A452I587), ENSGAGG00000016847.1 (A0A452I5Y4), ENSGAGG00000016866.1 (A0A452I600), ENSGAGG00000017258.1 (A0A452I7D6), ENSGAGG00000017275.1 (A0A452I7I4), ENSGAGG00000017528.1 (A0A452I8I2), ENSGAGG00000017699.1 (A0A452I953), ENSGAGG00000017723.1 (A0A452I9M3), ENSGAGG00000018019.1 (A0A452IAG1), ENSGAGG00000018138.1 (A0A452IBF1), ENSGAGG00000018433.1 (A0A452IBR3), ENSGAGG00000018475.1 (A0A452IC37), ENSGAGG00000018863.1 (A0A452IDD6), ENSGAGG00000018626.1 (A0A452IDK8), ENSGAGG00000019375.1 (A0A452IFG4), ENSGAGG00000019451.1 (A0A452IFJ4), ENSGAGG00000019863.1 (A0A452IHV8), ENSGAGG00000020107.1 (A0A452III2), ENSGAGG00000020268.1 (A0A452IJ44), ENSGAGG00000020271.1 (A0A452IJA5), ENSGAGG00000020439.1 (A0A452IJS1), ENSGAGG00000020572.1 (A0A452IK58), ENSGAGG00000020747.1 (A0A452IL50), ENSGAGG00000020670.1 (A0A452IL88), ENSGAGG00000020859.1 (A0A452ILK2), ENSGAGG00000020946.1 (A0A452ILZ3), ENSGAGG00000020930.1 (A0A452IM05), ENSGAGG00000020949.1 (A0A452IM44), RNF168 (A0A452IM67), ENSGAGG00000021174.1 (A0A452IMG3), ENSGAGG00000021328.1 (A0A452IN74), ENSGAGG00000021818.1 (A0A452IQ85), ENSGAGG00000021763.1 (A0A452IQC3), ENSGAGG00000022423.1 (A0A452ISW2), ENSGAGG00000022796.1 (A0A452IUL8), ENSGAGG00000022885.1 (A0A452IUS2), ENSGAGG00000022924.1 (A0A452IVA0), ENSGAGG00000022199.1 (A0A452IVL6), RNF8 (A0A452IW86), ENSGAGG00000023574.1 (A0A452IY52), ENSGAGG00000023680.1 (A0A452IYQ3), ENSGAGG00000024147.1 (A0A452J0R8), ENSGAGG00000024168.1 (A0A452J0S5), ENSGAGG00000024231.1 (A0A452J141), ENSGAGG00000024170.1 (A0A452J177), ENSGAGG00000024626.1 (A0A452J2W0), ENSGAGG00000024691.1 (A0A452J2X8), ENSGAGG00000024794.1 (A0A452J391), ENSGAGG00000024965.1 (A0A452J3V9), ENSGAGG00000025283.1 (A0A452J526), ENSGAGG00000025551.1 (A0A452J6E8), ENSGAGG00000025662.1 (A0A452J6V9), ENSGAGG00000025664.1 (A0A452J781), ENSGAGG00000025860.1 (A0A452J7H3), ENSGAGG00000025888.1 (A0A452J7L1)

Pathway: protein ubiquitination (protein modification) in Gopherus agassizii.
